Organism: Elaeis guineensis
Source: MapMan bin assignment (PLAZA 5.0)

P-aminobenzoate biosynthesis (5):
p5.00_sc00001_p0413, p5.00_sc00001_p0508, p5.00_sc00001_p0509, p5.00_sc00050_p0134, p5.00_sc00077_p0072

Pterin biosynthesis (4):
p5.00_sc00307_p0008, p5.00_sc00042_p0153, p5.00_sc00228_p0013, p5.00_sc00010_p0161

Bifunctional dihydropterin diphosphokinase and dihydropteroate synthase (1):
p5.00_sc00095_p0018

Dihydrofolate synthetase (1):
p5.00_sc00001_p0333

Dihydrofolate reductase (2):
p5.00_sc00031_p0058, p5.00_sc00127_p0043

Folyl-polyglutamate synthetase (2):
p5.00_sc00032_p0096, p5.00_sc00099_p0002

(THF) interconversions (9):
p5.00_sc00003_p0374, p5.00_sc00004_p0303, p5.00_sc00008_p0287, p5.00_sc00009_p0026, p5.00_sc00013_p0175, p5.00_sc00014_p0063, p5.00_sc00018_p0041, p5.00_sc00027_p0133, p5.00_sc00120_p0008

Gamma-glutamyl hydrolase (1):
p5.00_sc00018_p0015

Deformylase (2):
p5.00_sc00013_p0008 p5.00_sc00023_p0072

MapMan bin: Coenzyme metabolism > tetrahydrofolate metabolism
Identifier: 7.5
Parent bin: Coenzyme metabolism
Child terms with annotated genes: Coenzyme metabolism > tetrahydrofolate metabolism > p-aminobenzoate biosynthesis (5); Coenzyme metabolism > tetrahydrofolate metabolism > pterin biosynthesis (4); Coenzyme metabolism > tetrahydrofolate metabolism > bifunctional dihydropterin diphosphokinase and dihydropteroate synthase (1); Coenzyme metabolism > tetrahydrofolate metabolism > dihydrofolate synthetase (1); Coenzyme metabolism > tetrahydrofolate metabolism > dihydrofolate reductase (2); Coenzyme metabolism > tetrahydrofolate metabolism > folyl-polyglutamate synthetase (2); Coenzyme metabolism > tetrahydrofolate metabolism > tetrahydrofolate (THF) interconversions (9); Coenzyme metabolism > tetrahydrofolate metabolism > gamma-glutamyl hydrolase (GGH) (1); Coenzyme metabolism > tetrahydrofolate metabolism > tetrahydrofolate deformylase (PURU) (2)
